L-fucose degradation in Zobellia amurskyensis

Class: Carbohydrate degradation. Proteins placed by automatic annotation (unreviewed entries).

Sub-pathway: L-lactaldehyde and glycerone phosphate from L-fucose
Step 1 of 3: L-fucose isomerase (EC 5.3.1.25). Genes: fucI (D9O36_02210, A0A7X2ZQP3)
  L-fucose = L-fuculose [RHEA:17233]
